Ttc4
Organism: Mus musculus (translated from human by orthology)
Evidence: text mining, prediction, high-throughput screens or automatic expansion of pathway diagrams; not curated as such by hand
Identifier: Q8R3H9
Protein name: Hsp70/Hsp90 co-chaperone CNS1 homolog

Text-mined or predicted regulation:
- Transcription factors without a cited paper, each regulates transcription of Ttc4: Egr1, Ets1, Gata3, Prdm14, Sox2, Stat1, Znf263 [PAZAR, DoRothEA confidence D]; Gabpa [ENCODE-proximal]